Urate degradation in Verminephrobacter eiseniae EF01-2

Class: Purine metabolism. Proteins placed by automatic annotation (unreviewed entries).

Other members. Genes: Veis_4389 (A1WR35)
